Exchange/demand reaction in Campylobacter gracilis RM3268
Subsystem of AGORA2 Campylobacter gracilis RM3268, a genome-scale metabolic model of Campylobacter gracilis RM3268, version 2.01. It holds 100 reactions and 97 genes.

1. Demand for ATP, Cytosolic
   ATP + H2O => ADP + H+ + phosphate  (cytosol)

2. DNA replication
   => DNA replication  (cytosol)
   Genes: g.2260.peg.852 and g.2260.peg.553 and (g.2260.peg.1344 or g.2260.peg.2398) and g.2260.peg.1480 and g.2260.peg.1689 and unknown gene and g.2260.peg.264 and g.2260.peg.787 and unknown gene and g.2260.peg.1585 and unknown genes and g.2260.peg.1032 and unknown genes and g.2260.peg.1000 and unknown genes and g.2260.peg.1503

3. Protein biosynthesis
   => Protein biosynthesis  (cytosol)
   Genes: g.2260.peg.2406 and g.2260.peg.1539 and g.2260.peg.2397 and g.2260.peg.2569 and g.2260.peg.2296 and g.2260.peg.838 and g.2260.peg.2534 and g.2260.peg.1071 and g.2260.peg.1967 and g.2260.peg.102 and g.2260.peg.2074 and g.2260.peg.513 and g.2260.peg.1435 and g.2260.peg.2064 and unknown gene and g.2260.peg.2135 and g.2260.peg.356 and g.2260.peg.1488 and g.2260.peg.1178 and g.2260.peg.1528 and g.2260.peg.828 and g.2260.peg.2033 and g.2260.peg.1616 and g.2260.peg.1089 and g.2260.peg.1466 and g.2260.peg.1833 and g.2260.peg.1192 and g.2260.peg.2628 and g.2260.peg.157 and g.2260.peg.161 and g.2260.peg.1666 and g.2260.peg.2123 and g.2260.peg.298 and g.2260.peg.2143 and g.2260.peg.2402 and g.2260.peg.1196 and unknown gene and g.2260.peg.1634 and g.2260.peg.491 and g.2260.peg.905 and g.2260.peg.2307 and g.2260.peg.2127 and g.2260.peg.1123 and g.2260.peg.2039 and g.2260.peg.1987 and g.2260.peg.668 and g.2260.peg.2410 and g.2260.peg.2525 and g.2260.peg.2414 and g.2260.peg.2041 and g.2260.peg.2318 and g.2260.peg.2131 and g.2260.peg.2433 and g.2260.peg.1008 and g.2260.peg.2581 and g.2260.peg.2291 and g.2260.peg.2593 and unknown gene and g.2260.peg.1423 and g.2260.peg.576 and g.2260.peg.1056 and g.2260.peg.555 and g.2260.peg.1703 and g.2260.peg.201 and g.2260.peg.231 and g.2260.peg.2342 and g.2260.peg.721 and g.2260.peg.1137 and g.2260.peg.2650 and g.2260.peg.2663 and g.2260.peg.2320 and g.2260.peg.2182 and g.2260.peg.1541 and g.2260.peg.567 and g.2260.peg.1676 and g.2260.peg.1306 and g.2260.peg.1570

4. RNA transcription
   => RNA transcription  (cytosol)
   Genes: g.2260.peg.1786 and unknown gene and g.2260.peg.484 and g.2260.peg.119 and g.2260.peg.2474 and g.2260.peg.2191 and unknown gene and g.2260.peg.682 and g.2260.peg.783 and g.2260.peg.26 and g.2260.peg.1736 and g.2260.peg.1459 and g.2260.peg.1322

Boundary reactions, cytosol, leaves the system: 4-Hydroxy-benzyl alcohol; 5-deoxyribose; Sodium; Biotin; 5-Deoxyadenosine; L-homocysteine; KDO(2)-lipid IV(A) with laurate; [ThiS protein].

Boundary reactions, cytosol, both ways: 4,5-dihydroxy-2,3-pentanedione; Produced biomass; Sulfur; Thiocarboxy-[ThiS protein].

Boundary reactions, extracellular space, both ways: meso-2,6-Diaminoheptanedioate; 2-Demethylmenaquinone 8; 7-Aminoclonazepam; Acetate; Adenosylcobalamin; 7-Amino Nitrozepam; L-asparagine; L-aspartate; Biotin; calcium(2+); Cadmium; L-cysteinylglycine; Chloramphenicol; Citrate; Chloride; Carbon dioxide; Co2+; Cu2+; Clonazepam; 1,4-Dihydroxy-2-naphthoate; Dimethyl sulfide; Dimethyl sulfoxide; Fe3+; Folate; Formate; Fumarate; L-glutamate; Glycine; Oxidized glutathione; Guanine; proton; Water; Hydrogen sulfide; Hg2+; Hypoxanthine; L-isoleucine; potassium; L-leucine; L-lysine; L-malate; D-Methionine; L-methionine; L-Methionine Sulfoxide; magnesium; Mn2+; Menaquinone 8; Nitrogen; Nitrous oxide; Sodium; Nicotinate; Nitrosochloramphenicol; Ammonium; Nitric oxide; Nitrite; Nitrate; Nitrazepam, Benzalin, Neozepam; O2; octadecanoate (n-C18:0); Lead; p-Cresol; L-phenylalanine; Protoheme; hydrogenphosphate; (R)-Pantothenate; Diphosphate; L-proline; Pyridoxamine; Pyridoxal; Pyridoxine; Ubiquinone-8; Siroheme; sulfate; Spermidine; Succinate; Taurine; Thymidine; trimethylamine; Trimethylamine N-oxide; L-tryptophan; thiosulfate(2-); tetradecanoate (n-C14:0); uracil; L-valine; Zinc.

Genes: g.2260.peg.852, g.2260.peg.553, g.2260.peg.1344, g.2260.peg.2398, g.2260.peg.1480, g.2260.peg.1689, g.2260.peg.264, g.2260.peg.787, g.2260.peg.1585, g.2260.peg.1032, g.2260.peg.1000, g.2260.peg.1503, g.2260.peg.2406, g.2260.peg.1539, g.2260.peg.2397, g.2260.peg.2569, g.2260.peg.2296, g.2260.peg.838, g.2260.peg.2534, g.2260.peg.1071, g.2260.peg.1967, g.2260.peg.102, g.2260.peg.2074, g.2260.peg.513, g.2260.peg.1435, g.2260.peg.2064, g.2260.peg.2135, g.2260.peg.356, g.2260.peg.1488, g.2260.peg.1178, g.2260.peg.1528, g.2260.peg.828, g.2260.peg.2033, g.2260.peg.1616, g.2260.peg.1089, g.2260.peg.1466, g.2260.peg.1833, g.2260.peg.1192, g.2260.peg.2628, g.2260.peg.157, g.2260.peg.161, g.2260.peg.1666, g.2260.peg.2123, g.2260.peg.298, g.2260.peg.2143, g.2260.peg.2402, g.2260.peg.1196, g.2260.peg.1634, g.2260.peg.491, g.2260.peg.905, g.2260.peg.2307, g.2260.peg.2127, g.2260.peg.1123, g.2260.peg.2039, g.2260.peg.1987, g.2260.peg.668, g.2260.peg.2410, g.2260.peg.2525, g.2260.peg.2414, g.2260.peg.2041, g.2260.peg.2318, g.2260.peg.2131, g.2260.peg.2433, g.2260.peg.1008, g.2260.peg.2581, g.2260.peg.2291, g.2260.peg.2593, g.2260.peg.1423, g.2260.peg.576, g.2260.peg.1056, g.2260.peg.555, g.2260.peg.1703, g.2260.peg.201, g.2260.peg.231, g.2260.peg.2342, g.2260.peg.721, g.2260.peg.1137, g.2260.peg.2650, g.2260.peg.2663, g.2260.peg.2320, g.2260.peg.2182, g.2260.peg.1541, g.2260.peg.567, g.2260.peg.1676, g.2260.peg.1306, g.2260.peg.1570, g.2260.peg.1786, g.2260.peg.484, g.2260.peg.119, g.2260.peg.2474, g.2260.peg.2191, g.2260.peg.682, g.2260.peg.783, g.2260.peg.26, g.2260.peg.1736, g.2260.peg.1459, g.2260.peg.1322